One subsystem of EMBL GEMs Neoasaia chiangmaiensis NBRC 101099, a genome-scale metabolic model of Neoasaia chiangmaiensis NBRC 101099: 3 reactions and 2 genes.
The model file names no subsystems; reactions are grouped by the subsystem or pathway that their identifiers have in BiGG, VMH, KEGG or MetaCyc, so a group may be only a fragment of its pathway.

1. Decaprenyl synthase, EC 2.5.1.91
   Farnesyl diphosphate + 7 Isopentenyl diphosphate → 7 Diphosphate + All trans Decaprenyl diphosphate  (cytosol)
   Genes: WP_077807380.1

2. Undecaprenyl-diphosphate synthase
   Isopentenyl diphosphate + All trans Decaprenyl diphosphate → Diphosphate + Undecaprenyl diphosphate  (cytosol)
   Genes: WP_077807380.1

3. 2C-methyl-D-erythritol 2,4 cyclodiphosphate dehydratase
   2-C-methyl-D-erythritol 2,4-cyclodiphosphate + H+ → 1-hydroxy-2-methyl-2-(E)-butenyl 4-diphosphate + H2O  (cytosol)
   Genes: WP_077805998.1

Subsystem: Polyprenyl Metabolism